# Kaposi sarcoma-associated herpesvirus infection - Microcebus murinus (gray mouse lemur)
KEGG pathway mmur05167
Organism: Microcebus murinus (gray mouse lemur) (Eukaryotes > Animals > Mammals > Primates)
Genes are placed on KEGG's reference pathway by orthology. The organism may not use every step.
Class: Human Diseases > Infectious disease: viral

Interactions and regulation (reference wiring, genes placed by orthology):
TLR3 activates TICAM1.
TICAM1 activates TRAF3/105859313 [TRAF3].
TRAF3/105859313 [TRAF3] activates the complex of TBK1 + IKBKE.
The complex of TBK1 + IKBKE activates IRF7 and IRF3 by phosphorylation.
IRF7 indirectly activates IRF7 and the complex of IRF7 + IRF3.
IRF7 induces expression of 105874211 [IFNA] group (105874211 [IFNA], 105874212 [IFNA], 105874214 [IFNA], 105874217 [IFNA]).
The complex of IRF7 + IRF3 activates EP300/CREBBP.
EP300/CREBBP induces expression of IFNB1.
IRF3 indirectly activates IRF3.
IRF3 activates EP300/CREBBP.
IFNB1 group (IFNB1, 105874211 [IFNA], 105874212 [IFNA], 105874214 [IFNA], 105874217 [IFNA]) activates IFNAR1/IFNAR2.
IFNAR1/IFNAR2 activates JAK1 and TYK2.
JAK1 activates the complex of STAT2 + STAT1.
The complex of STAT2 + STAT1 binds IRF9.
IRF9 induces expression of IRF7 and EIF2AK2.
TYK2 activates the complex of STAT2 + STAT1.
FAS activates FADD.
FADD activates CASP8.
CASP8 activates BID.
BID activates BAX and BAK1.
BAK1 indirectly activates CYCS/105876468 [CYC]/105883029 [CYC].
CYCS/105876468 [CYC]/105883029 [CYC] indirectly activates BAX.
CYCS/105876468 [CYC]/105883029 [CYC] activates CASP9.
CASP9 activates CASP3/105880624 [CASP3].
MAPK13 group (MAPK13, MAPK14, MAPK11, MAPK12) binds MAP2K6 and MAPKAPK2.
MAPKAPK2 inhibits ZFP36 by phosphorylation.
ZFP36 indirectly activates IL6 and CSF2.
MAP2K6 binds MAPKAPK2.
MAPK13 group activates MAPKAPK2 by phosphorylation.
TNFRSF1A activates TRADD.
TRADD activates TRAF2.
TRAF2 activates CHUK group (CHUK, IKBKB, IKBKG, 105867131 [IKBKA]).
CHUK group phosphorylates NFKBIA.
NFKB1/RELA dissociates from NFKBIA.
The complex of ATG14 + PIK3C3 + BECN1 activates MAP1LC3B group (MAP1LC3B, MAP1LC3C, MAP1LC3A, 105863722 [MAP1LC]).
ATG3 activates MAP1LC3B group.
TP53 induces expression of CDKN1A.
CDKN1A inhibits CDK4/CDK6.
CDK4/CDK6 phosphorylates RB1.
RB1 dissociates from E2F1/E2F2/E2F3.
GNB1 group (GNB1, GNB2, GNB3, GNB4, GNB5, GNG2, GNG3, GNG4, GNG5, GNG7, GNG8, GNG10, GNG12, GNG14, GNG13, GNGT1, GNGT2) activates PIK3CG/PIK3R5/PIK3R6 and HRAS/KRAS/NRAS.
HRAS/KRAS/NRAS activates RAF1.
RAF1 activates MAP2K1/MAP2K2 by phosphorylation.
MAP2K1/MAP2K2 activates MAPK6/MAPK3/MAPK1 by phosphorylation.
MAPK6/MAPK3/MAPK1 activates HIF1A and FOS/JUN by phosphorylation.
HIF1A induces expression of VEGFA, CXCL1 and FGF2.
FOS/JUN induces expression of PDGFB, VEGFA, ANGPT2, CXCL1 and FGF2.
PIK3CG/PIK3R5/PIK3R6 indirectly activates 109729709 [PREX1].
109729709 [PREX1] activates RAC1.
RAC1 indirectly activates MAPK8/MAPK10/MAPK9.
MAPK8/MAPK10/MAPK9 activates NFKB1/RELA.
NFKB1/RELA induces expression of IL6, CXCL8, CXCL1 and FGF2.
SYK activates HRAS/KRAS/NRAS, PIK3CA group (PIK3CA, PIK3CB, PIK3CD, PIK3R2, PIK3R3, PIK3R1) and PLCG2.
PIK3CA group activates Phosphatidylinositol-3,4,5-trisphosphate.
Phosphatidylinositol-3,4,5-trisphosphate activates AKT1/AKT3/AKT2.
AKT1/AKT3/AKT2 indirectly activates MTOR.
AKT1/AKT3/AKT2 activates CHUK group by phosphorylation.
NFKBIA dissociates from NFKB1/RELA.
PLCG2 activates D-myo-Inositol 1,4,5-trisphosphate and Diacylglycerol.
D-myo-Inositol 1,4,5-trisphosphate activates ITPR1/ITPR2/ITPR3.
ITPR1/ITPR2/ITPR3 activates Calcium cation.
Calcium cation activates CALM2 group (CALM2, CALM3, CALML4, CALM1, CALML6, 105858210 [CALM], 105870055 [CALM]).
CALM2 group binds PPP3CC group (PPP3CC, PPP3CA, PPP3CB, PPP3R1, PPP3R2).
PPP3CC group activates NFATC1 group (NFATC1, NFATC2, NFATC3, NFATC4) by dephosphorylation.
NFATC1 group induces expression of RCAN1, CXCL1 and FGF2.
PLCG1 activates D-myo-Inositol 1,4,5-trisphosphate and Diacylglycerol.
MAP2K4/MAP2K7 activates MAPK8/MAPK10/MAPK9.
MAPK8/MAPK10/MAPK9 activates FOS/JUN by phosphorylation.
IL6ST activates JAK2.
JAK2 activates STAT3.
GSK3B inhibits CTNNB1 by phosphorylation.
CTNNB1 activates TCF7 group (TCF7, TCF7L1, TCF7L2, LEF1).
TCF7 group induces expression of JUN, CREB1, CCND1 and MYC.

Genes:
PIK3C3 (105885389): phosphatidylinositol 3-kinase catalytic subunit type 3 [K00914; EC 2.7.1.137]
PIK3CA (105855821): phosphatidylinositol 4,5-bisphosphate 3-kinase catalytic subunit alpha isoform isoform X1 [K00922; EC 2.7.1.153]
PIK3CB (105862660): phosphatidylinositol 4,5-bisphosphate 3-kinase catalytic subunit beta isoform isoform X1 [K00922; EC 2.7.1.153]
PIK3CD (105886063): phosphatidylinositol 4,5-bisphosphate 3-kinase catalytic subunit delta isoform isoform X1 [K00922; EC 2.7.1.153]
PLCG1 (105865830): 1-phosphatidylinositol 4,5-bisphosphate phosphodiesterase gamma-1 isoform X1 [K01116; EC 3.1.4.11]
CDK4 (105877995): cyclin-dependent kinase 4 [K02089; EC 2.7.11.22]
CDK6 (105879410): cyclin-dependent kinase 6 [K02091; EC 2.7.11.22]
CTNNB1 (105874413): catenin beta-1 [K02105]
BAX (105865602): apoptosis regulator BAX isoform X2 [K02159]
105858210: calmodulin-alpha-like [K02183]
CALM2 (105867016): calmodulin [K02183]
CALM3 (105869569): calmodulin [K02183]
105870055: calmodulin-like [K02183]
CALML4 (105873434): calmodulin-like protein 4 [K02183]
CALM1 (105876291): calmodulin [K02183]
CALML6 (105877681): LOW QUALITY PROTEIN: calmodulin-like protein 6 [K02183]
105880624: caspase 3 [K02187; EC 3.4.22.56]
CASP3 (105882502): caspase-3 isoform X2 [K02187; EC 3.4.22.56]
FADD (105867530): FAS-associated death domain protein [K02373]
NFKB1 (105874819): nuclear factor NF-kappa-B p105 subunit isoform X1 [K02580]
TCF7 (105869975): LOW QUALITY PROTEIN: transcription factor 7 [K02620]
PIK3R2 (105855026): phosphatidylinositol 3-kinase regulatory subunit beta [K02649]
PIK3R3 (105877483): phosphatidylinositol 3-kinase regulatory subunit gamma isoform X1 [K02649]
PIK3R1 (105881219): phosphatidylinositol 3-kinase regulatory subunit alpha isoform X1 [K02649]
HRAS (105874032): GTPase HRas [K02833]
UBA52 (105855017): ubiquitin-60S ribosomal protein L40 isoform X1 [K02927]
UBC (105880847): ubiquitin-large subunit ribosomal protein L40e [K02927]
RPS27A (105878428): ubiquitin-40S ribosomal protein S27a [K02977]
GSK3B (105879917): glycogen synthase kinase-3 beta isoform X1 [K03083; EC 2.7.11.26]
TNFRSF1A (105869061): tumor necrosis factor receptor superfamily member 1A [K03158]
TRADD (105859037): tumor necrosis factor receptor type 1-associated DEATH domain protein [K03171]
TRAF2 (105882282): TNF receptor-associated factor 2 isoform X1 [K03173; EC 2.3.2.27]
105859313: TNF receptor-associated factor 3 [K03174]
TRAF3 (105861087): TNF receptor-associated factor 3 isoform X1 [K03174]
C3 (105869696): complement C3 isoform X1 [K03990]
CCR1 (105874444): C-C chemokine receptor type 1 [K04176]
CCR3 (105874442): C-C chemokine receptor type 3 [K04178]
CCR4 (105873908): C-C chemokine receptor type 4 [K04179]
CCR8 (105874397): C-C chemokine receptor type 8 [K04183]
GNG12 (105872857): guanine nucleotide-binding protein G(I)/G(S)/G(O) subunit gamma-12 [K04347]
GNG14 (105885526): guanine nucleotide-binding protein G(I)/G(S)/G(O) subunit gamma-12 [K04347]
PPP3CC (105857150): serine/threonine-protein phosphatase 2B catalytic subunit gamma isoform isoform X1 [K04348; EC 3.1.3.16]
PPP3CA (105863295): serine/threonine-protein phosphatase 2B catalytic subunit alpha isoform isoform X1 [K04348; EC 3.1.3.16]
PPP3CB (105868798): serine/threonine-protein phosphatase 2B catalytic subunit beta isoform isoform X1 [K04348; EC 3.1.3.16]
RAF1 (105882676): RAF proto-oncogene serine/threonine-protein kinase isoform X1 [K04366; EC 2.7.11.1]
MAP2K1 (105868083): dual specificity mitogen-activated protein kinase kinase 1 [K04368; EC 2.7.12.2]
MAP2K2 (105873938): dual specificity mitogen-activated protein kinase kinase 2 [K04369; EC 2.7.12.2]
MAPK6 (105870697): mitogen-activated protein kinase 1/3 [K04371; EC 2.7.11.24]
MAPK3 (105871124): mitogen-activated protein kinase 3 [K04371; EC 2.7.11.24]
MAPK1 (105877796): mitogen-activated protein kinase 1 [K04371; EC 2.7.11.24]
MYC (105882748): myc proto-oncogene protein isoform X1 [K04377]
FOS (105858849): proto-oncogene c-Fos [K04379]
FAS (105871657): tumor necrosis factor receptor superfamily member 6 [K04390]
RAC1 (105868254): ras-related C3 botulinum toxin substrate 1 isoform X1 [K04392]
CASP8 (105856959): caspase-8 [K04398; EC 3.4.22.61]
CASP9 (105870442): caspase-9 [K04399; EC 3.4.22.62]
MAP2K4 (105878202): dual specificity mitogen-activated protein kinase kinase 4 isoform X1 [K04430; EC 2.7.12.2]
MAP2K7 (105885655): dual specificity mitogen-activated protein kinase kinase 7 isoform X1 [K04431; EC 2.7.12.2]
MAP2K6 (105861678): dual specificity mitogen-activated protein kinase kinase 6 isoform X1 [K04433; EC 2.7.12.2]
MAPK8 (105860097): mitogen-activated protein kinase 8 isoform X1 [K04440; EC 2.7.11.24]
MAPK10 (105864291): mitogen-activated protein kinase 8/9/10 (c-Jun N-terminal kinase) [K04440; EC 2.7.11.24]
MAPK9 (105865754): mitogen-activated protein kinase 9 isoform X1 [K04440; EC 2.7.11.24]
MAPK10 (105874790): mitogen-activated protein kinase 10 isoform X1 [K04440; EC 2.7.11.24]
MAPK13 (105861389): mitogen-activated protein kinase 13 [K04441; EC 2.7.11.24]
MAPK14 (105861390): mitogen-activated protein kinase 14 isoform X1 [K04441; EC 2.7.11.24]
MAPK11 (105885016): mitogen-activated protein kinase 11 isoform X1 [K04441; EC 2.7.11.24]
MAPK12 (105885017): mitogen-activated protein kinase 12 [K04441; EC 2.7.11.24]
MAPKAPK2 (105869016): MAP kinase-activated protein kinase 2 [K04443; EC 2.7.11.1]
NFATC1 (105884723): nuclear factor of activated T-cells, cytoplasmic 1 isoform X1 [K04446]
JAK2 (105856276): tyrosine-protein kinase JAK2 isoform X1 [K04447; EC 2.7.10.2]
JUN (105882585): transcription factor AP-1 [K04448]
TP53 (105877486): cellular tumor antigen p53 [K04451]
AKT1 (105861093): RAC-alpha serine/threonine-protein kinase isoform X1 [K04456; EC 2.7.11.1]
AKT3 (105863738): RAC-gamma serine/threonine-protein kinase isoform X1 [K04456; EC 2.7.11.1]
AKT2 (105876768): RAC-beta serine/threonine-protein kinase isoform X1 [K04456; EC 2.7.11.1]
105867131: inhibitor of nuclear factor kappa-B kinase subunit alpha [K04467; EC 2.7.11.10]
CHUK (105873508): LOW QUALITY PROTEIN: inhibitor of nuclear factor kappa-B kinase subunit alpha [K04467; EC 2.7.11.10]
TCF7L1 (105876584): transcription factor 7-like 1 isoform X1 [K04490]
TCF7L2 (105875160): transcription factor 7-like 2 isoform X1 [K04491]
LEF1 (105872329): lymphoid enhancer-binding factor 1 isoform X1 [K04492]
EP300 (105858560): histone acetyltransferase p300 [K04498; EC 2.3.1.48]
CREBBP (105859673): CREB-binding protein isoform X1 [K04498; EC 2.3.1.48]
CCND1 (105867511): G1/S-specific cyclin-D1 [K04503]
GNB1 (105877661): guanine nucleotide-binding protein G(I)/G(S)/G(T) subunit beta-1 [K04536]
GNB2 (105868427): guanine nucleotide-binding protein G(I)/G(S)/G(T) subunit beta-2 isoform X1 [K04537]
GNB4 (105855818): guanine nucleotide-binding protein subunit beta-4 [K04538]
GNB5 (105870695): guanine nucleotide-binding protein subunit beta-5 [K04539]
GNG3 (105878586): guanine nucleotide-binding protein G(I)/G(S)/G(O) subunit gamma-3 [K04540]
GNG4 (105856485): guanine nucleotide-binding protein G(I)/G(S)/G(O) subunit gamma-4 [K04541]
GNG5 (105861782): guanine nucleotide-binding protein G(I)/G(S)/G(O) subunit gamma-5 [K04542]
GNG7 (105873983): guanine nucleotide-binding protein G(I)/G(S)/G(O) subunit gamma-7 [K04543]
GNG8 (109729970): guanine nucleotide-binding protein G(I)/G(S)/G(O) subunit gamma-8 [K04544]
GNG10 (109731176): guanine nucleotide-binding protein G(I)/G(S)/G(O) subunit gamma-10 [K04545]
GNG13 (109729570): guanine nucleotide-binding protein G(I)/G(S)/G(O) subunit gamma-13 [K04547]
GNGT1 (105867248): guanine nucleotide-binding protein G(T) subunit gamma-T1 [K04548]
GNGT2 (109729475): guanine nucleotide-binding protein G(I)/G(S)/G(O) subunit gamma-T2 [K04549]
STAT3 (105859419): signal transducer and activator of transcription 3 isoform X1 [K04692]
IRF9 (105866586): interferon regulatory factor 9 isoform X2 [K04693]
BID (105861876): BH3-interacting domain death agonist isoform X1 [K04726]
NFKBIA (105855502): NF-kappa-B inhibitor alpha [K04734]
RELA (105878531): transcription factor p65 isoform X1 [K04735]
ITPR1 (105869384): LOW QUALITY PROTEIN: inositol 1,4,5-trisphosphate receptor type 1 [K04958]
ITPR2 (105857276): inositol 1,4,5-trisphosphate receptor type 2 isoform X1 [K04959]
ITPR3 (105861402): inositol 1,4,5-trisphosphate receptor type 3 [K04960]
IL6ST (105877286): interleukin-6 receptor subunit beta isoform X1 [K05060]
IFNAR1 (105861517): interferon alpha/beta receptor 1 [K05130]
IFNAR2 (105880106): interferon alpha/beta receptor 2 isoform X1 [K05131]
IFNGR1 (105860595): LOW QUALITY PROTEIN: interferon gamma receptor 1 [K05132]
TLR3 (105882477): toll-like receptor 3 [K05401]
IL6 (105875882): interleukin-6 [K05405]
TBK1 (105880966): serine/threonine-protein kinase TBK1 isoform X1 [K05410; EC 2.7.11.10]
IRF3 (105865644): interferon regulatory factor 3 isoform X1 [K05411]
CD86 (105879895): T-lymphocyte activation antigen CD86 isoform X1 [K05413]
105874211: interferon alpha-10-like [K05414]
105874212: interferon alpha-10-like [K05414]
105874214: interferon alpha-4-like [K05414]
105874217: interferon alpha-10-like [K05414]
IFNB1 (105874210): interferon beta [K05415]
CSF2 (105869943): granulocyte-macrophage colony-stimulating factor [K05427]
VEGFA (105875869): vascular endothelial growth factor A [K05448]
ANGPT2 (105881507): angiopoietin-2 isoform X1 [K05466]
CXCL1 (105860455): growth-regulated protein homolog gamma-like [K05505]
SRC (105866030): proto-oncogene tyrosine-protein kinase Src isoform X1 [K05704; EC 2.7.10.2]
TICAM1 (105873915): LOW QUALITY PROTEIN: TIR domain-containing adapter molecule 1 [K05842]
LYN (105876398): tyrosine-protein kinase Lyn isoform X1 [K05854; EC 2.7.10.2]
SYK (105876181): tyrosine-protein kinase SYK isoform X1 [K05855; EC 2.7.10.2]
PLCG2 (105859475): 1-phosphatidylinositol 4,5-bisphosphate phosphodiesterase gamma-2 [K05859; EC 3.1.4.11]
CREB1 (105864304): cyclic AMP-responsive element-binding protein 1 isoform X1 [K05870]
PPP3R1 (105863245): calcineurin subunit B type 1 isoform X1 [K06268]
PPP3R2 (105873751): calcineurin subunit B type 2 [K06268]
ICAM1 (105885597): intercellular adhesion molecule 1 [K06490]
RB1 (105855966): retinoblastoma-associated protein isoform X1 [K06618]
E2F3 (105865199): transcription factor E2F3 isoform X1 [K06620]
CDKN1A (105861439): cyclin-dependent kinase inhibitor 1 [K06625]
105855949: MHC class I antigen [K06751]
105855951: MHC class I antigen [K06751]
105858107: MHC class I antigen [K06751]
105870762: MHC class I antigen [K06751]
105870764: MHC class I antigen [K06751]
105870765: MHC class I antigen [K06751]
105870766: MHC class I antigen [K06751]
105870767: MHC class I antigen [K06751]
MTOR (105886039): serine/threonine-protein kinase mTOR isoform X1 [K07203; EC 2.7.11.1]
IKBKB (105878144): inhibitor of nuclear factor kappa-B kinase subunit beta isoform X1 [K07209; EC 2.7.11.10]
IKBKG (105867816): NF-kappa-B essential modulator isoform X1 [K07210]
IKBKE (105868963): inhibitor of nuclear factor kappa-B kinase subunit epsilon isoform X1 [K07211; EC 2.7.11.10]
GNB3 (105869000): guanine nucleotide-binding protein G(I)/G(S)/G(T) subunit beta-3 isoform X2 [K07825]
GNG2 (105867677): guanine nucleotide-binding protein G(I)/G(S)/G(O) subunit gamma-2 [K07826]
KRAS (105857286): GTPase KRas isoform X1 [K07827]
NRAS (105878710): GTPase NRas [K07828]
109730831: MHC class I-related protein [K07985]
HIF1A (105878319): hypoxia-inducible factor 1-alpha isoform X1 [K08268]
BECN1 (105859442): beclin-1 isoform X1 [K08334]
ATG3 (105883910): ubiquitin-like-conjugating enzyme ATG3 [K08343]
CYCS (105875906): cytochrome c [K08738]
105876468: cytochrome c [K08738]
105883029: cytochrome c [K08738]
UBB (105861946): polyubiquitin-B [K08770]
105873007: ubiquitin B/C [K08770]
HCK (105865943): tyrosine-protein kinase HCK isoform X1 [K08893; EC 2.7.10.2]
E2F2 (105863547): transcription factor E2F2 isoform X1 [K09389]
IRF7 (105874038): interferon regulatory factor 7 isoform X1 [K09447]
CXCL8 (105860250): interleukin-8 [K10030]
CLEC2B (105857538): C-type lectin domain family 2 member B isoform X1 [K10071]
MAP1LC3B (105855051): microtubule-associated proteins 1A/1B light chain 3B [K10435]
105863722: microtubule-associated proteins 1A/1B light chain 3C-like [K10435]
MAP1LC3C (105863733): microtubule-associated proteins 1A/1B light chain 3C [K10435]
MAP1LC3A (105865824): microtubule-associated proteins 1A/1B light chain 3A [K10435]
JAK1 (105872820): tyrosine-protein kinase JAK1 [K11217; EC 2.7.10.2]
TYK2 (105885592): non-receptor tyrosine-protein kinase TYK2 isoform X1 [K11219; EC 2.7.10.2]
STAT1 (105877906): signal transducer and activator of transcription 1-alpha/beta [K11220]
STAT2 (105865362): signal transducer and activator of transcription 2 [K11221]
PTGS2 (105855505): prostaglandin G/H synthase 2 isoform X1 [K11987; EC 1.14.99.1]
109729709: phosphatidylinositol-3,4,5-trisphosphate-dependent Rac exchanger 1 protein [K12365]
BAK1 (105861442): bcl-2 homologous antagonist/killer isoform X1 [K14021]
ZFP36 (105876795): tristetraprolin [K15308]
EIF2AK2 (105884498): interferon-induced, double-stranded RNA-activated protein kinase isoform X1 [K16195; EC 2.7.11.1]
NFATC2 (105872262): nuclear factor of activated T-cells, cytoplasmic 2 isoform X1 [K17332]
NFATC3 (105858914): nuclear factor of activated T-cells, cytoplasmic 3 isoform X1 [K17333]
NFATC4 (105866622): nuclear factor of activated T-cells, cytoplasmic 4 isoform X1 [K17334]
PDGFB (105858625): platelet-derived growth factor subunit B isoform X1 [K17386]
E2F1 (105866012): transcription factor E2F1 [K17454]
ATG14 (105867661): beclin 1-associated autophagy-related key regulator isoform X1 [K17889]
RCAN1 (105881315): calcipressin-1 isoform X2 [K17901]
FGF2 (105882072): LOW QUALITY PROTEIN: fibroblast growth factor 2 [K18497]
PIK3CG (105861083): phosphatidylinositol 4,5-bisphosphate 3-kinase catalytic subunit gamma isoform isoform X1 [K21289; EC 2.7.1.153]
PIK3R5 (105876974): phosphoinositide 3-kinase regulatory subunit 5 [K21290]
PIK3R6 (105876981): phosphoinositide 3-kinase regulatory subunit 6 isoform X1 [K21290]
105883911: cell surface glycoprotein CD200 receptor [K21668]
CD200R1 (105883913): cell surface glycoprotein CD200 receptor [K21668]
